Organism: Candidatus Venteria ishoeyi. Proteins placed by automatic annotation (unreviewed entries).

Sub-pathway: glycolate from 2-phosphoglycolate
Step 1 of 1: phosphoglycolate phosphatase (EC 3.1.3.18). Genes: gph_2 (MBHS_03345, A0A1H6FBJ6)
  2-phosphoglycolate + H2O = glycolate + phosphate [RHEA:14369]

Pathway: glycolate biosynthesis (organic acid metabolism) in Candidatus Venteria ishoeyi.
